A KEGG organism pathway
Organism: Vicia villosa (hairy vetch) (Eukaryotes > Plants > Eudicots > Pea family)
Derived from the reference map by orthology, which does not show that the pathway is active here.

Genes
  131602158: rac-like GTP-binding protein RAC1 [K04392]
  131625437: rac-like GTP-binding protein RAC2 [K04392]
  131636685: rac-like GTP-binding protein ARAC7 [K04392]
  131621029: clathrin heavy chain 1-like [K04646]
  131629104: clathrin heavy chain 1-like [K04646]
  131661961: clathrin heavy chain 1 [K04646]
  131610669: actin related protein 2/3 complex, subunit 5 [K05754]
  131603425: actin related protein 2/3 complex, subunit 4 [K05755]
  131662446: actin related protein 2/3 complex, subunit 1A/1B [K05757]
  131594615: DNA polymerase zeta processivity subunit-like [K13728]
  131625137: DNA polymerase zeta processivity subunit-like isoform X1 [K13728]
  131603282: actin-related protein 3 [K18584]

Name of this pathway: Bacterial invasion of epithelial cells - Vicia villosa (hairy vetch)
KEGG pathway vvo05100
Class: Human Diseases > Infectious disease: bacterial
